Pyridoxal 5'-phosphate salvage in Saccharomyces arboricola H-6

Class: Cofactor metabolism. Proteins placed by automatic annotation (unreviewed entries).

Sub-pathway: pyridoxal 5'-phosphate from pyridoxine 5'-phosphate
Step 1 of 1: pyridoxal 5'-phosphate synthase (EC 1.4.3.5). Genes: SU7_0147 (J8LRN4)
  pyridoxine 5'-phosphate + O2 = pyridoxal 5'-phosphate + H2O2 [RHEA:15149]
  pyridoxamine 5'-phosphate + O2 + H2O = pyridoxal 5'-phosphate + H2O2 + NH4(+) [RHEA:15817]
